Dolichyl-diphosphooligosaccharide biosynthesis

Organism: Medicago truncatula
Source: Plant Reactome R-MTR-1119573; GO: oligosaccharide biosynthetic process (GO:0009312)

Inferred computationally, by protein orthology, from the curated rice pathway; names of forms and residue numbers follow that pathway's proteins.

Part of: Carbohydrate metabolism

Steps, following the curated links (steps without a link are placed after those that make their inputs):

Step 1: mannosyl-(N-acetylglucosaminyl)2-diphosphodolichol+GDP-D-mannose->(mannosyl)2-(N-acetylglucosaminyl)2-diphosphodolichol+GDP
Equation: mannosyl-(N-acetylglucosaminyl)2-diphosphodolichol + GDP-Man => (mannosyl)2-(N-acetylglucosaminyl)2-diphosphodolichol + GDP
Location: cytosol
Catalyst: Mannosyltransferase II, GDP-Man:Man(1)GlcNAc(2)-PP-Dol alpha-1,3-mannosyltransferase activity (EC 2.4.1.132)
Where:
  GDP-Man = GDP-alpha-D-mannose(2-)
  Mannosyltransferase II = any of Homologues of GPI mannosyltransferase 1 (LOC_OS03G46750.1), LOC11419626
  Homologues of GPI mannosyltransferase 1 (LOC_OS03G46750.1) = any of LOC11425026, gene3297
Followed by: step 2

Step 2: (mannosyl)2-(N-acetylglucosaminyl)2-diphosphodolichol+GDP-D-mannose->(mannosyl)3-(N-acetylglucosaminyl)2-diphosphodolichol+GDP
Equation: (mannosyl)2-(N-acetylglucosaminyl)2-diphosphodolichol + GDP-Man => (mannosyl)3-(N-acetylglucosaminyl)2-diphosphodolichol + GDP
Location: cytosol
Catalyst: Mannosyltransferase II

Step 3: (mannosyl)6-(N-acetylglucosaminyl)2-diphosphodolichol+dolichyl beta-D-mannosyl phosphate->(mannosyl)7-(N-acetylglucosaminyl)2-diphosphodolichol+dolichyl-phosphate
Equation: (mannosyl)6-(N-acetylglucosaminyl)2-diphosphodolichol + dolichyl beta-D-mannosyl phosphate => (mannosyl)7-(N-acetylglucosaminyl)2-diphosphodolichol + dolichyl-phosphate
Location: cytosol
Catalyst: Mannosyltransferase II

Step 4: (mannosyl)8-(N-acetylglucosaminyl)2-diphosphodolichol+dolichyl beta-D-mannosyl phosphate->(mannosyl)9-(N-acetylglucosaminyl)2-diphosphodolichol+dolichyl-phosphate
Equation: (mannosyl)8-(N-acetylglucosaminyl)2-diphosphodolichol + dolichyl beta-D-mannosyl phosphate => (mannosyl)9-(N-acetylglucosaminyl)2-diphosphodolichol + dolichyl-phosphate
Location: cytosol
Catalyst: Mannosyltransferase II

Step 5: UDP-N-acetylglucosamine--dolichyl-phosphate N-acetylglucosaminephosphotransferase
Equation: dolichyl-phosphate + UDP-GlcNAc => N-acetylglucosaminyl-diphosphodolichol + UMP
Location: cytosol
Catalyst: Homologues of UDP-N-acetylglucosamine--dolichyl-phosphate N-acetylglucosaminephosphotransferase (LOC_OS07G46640.1), UDP-N-acetylglucosamine-dolichyl-phosphate N-acetylglucosaminephosphotransferase activity (EC 2.7.8.15)
Where:
  UDP-GlcNAc = UDP-N-acetyl-alpha-D-glucosamine(2-)
  UMP = uridine 5'-monophosphate(2-)
  Homologues of UDP-N-acetylglucosamine--dolichyl-phosphate N-acetylglucosaminephosphotransferase (LOC_OS07G46640.1) = any of LOC25502427, LOC25488882, LOC25479576

Members (6): LOC11419626, LOC11425026, LOC25479576, LOC25488882, LOC25502427, gene3297